Organism: Utricularia gibba
Source: MapMan bin assignment (PLAZA 5.0)

Genes assigned to this bin (3):
- unitig_8.g3987
- unitig_88.g27747
- unitig_32.g10685

MapMan bin: Photosynthesis > calvin cycle > fructose 1,6-bisphosphate aldolase
Identifier: 1.2.5
Parent bin: Photosynthesis > calvin cycle
